Organism: Danio rerio

Inferred computationally, by protein orthology, from the curated human pathway; names of forms and residue numbers follow that pathway's proteins.

Steps, following the curated links (steps without a link are placed after those that make their inputs):

Step 1. CLEC4E binds alpha-mannan and trehalose-6-6'-dimycolate
Inputs: TDM,alpha-mannan + CLEC4E:FCER1G dimer
Outputs: CLEC4E:FCER1G dimer:TDM,alpha-mannan
Takes place in: plasma membrane
Where:
  TDM,alpha-mannan = any of TDM, mannan
  TDM = trehalose 6,6'-dimycolate
  CLEC4E:FCER1G dimer = complex of FCERIG dimer, Homologues of CLEC4E
  FCERIG dimer = complex of 2 FCER1G
  Homologues of CLEC4E = any of cldc1(1-219), illr2(1-219), illr4(1-219), illr1(1-219)
  CLEC4E:FCER1G dimer:TDM,alpha-mannan = complex of TDM,alpha-mannan, CLEC4E:FCER1G dimer
Evidence (PubMed): 20164423, 18776906, 18490740, 10528209, 19171887, 19665392
Leads to: step 2

Step 2. LYN and FYN phosphorylate FCER1G in CLEC6A:FCERG and CLEC4E:FCERG
Inputs: pathogens:CLEC6A,CLEC4E:FCER1G dimer [plasma membrane] + 2 ATP [cytosol]
Outputs: pathogens:CLEC6A,CLEC4E:p-Y65,Y76-FCER1G dimer [plasma membrane] + 2 ADP [cytosol]
Enzyme or catalyst: FYN (fynb) [cytosol], protein tyrosine kinase activity (EC 2.7.10.2)
Where:
  pathogens:CLEC6A,CLEC4E:FCER1G dimer = any of CLEC4E:FCER1G dimer:TDM,alpha-mannan, CLEC6A:FCER1G dimer:alpha-mannan
  CLEC6A:FCER1G dimer:alpha-mannan = complex of CLEC6A:FCER1G dimer, mannan
  CLEC6A:FCER1G dimer = complex of Homologues of CLEC6A, FCERIG dimer
  Homologues of CLEC6A = any of cldc1(1-209), illr2(1-209), illr4(1-209), illr1(1-209)
  pathogens:CLEC6A,CLEC4E:p-Y65,Y76-FCER1G dimer = any of CLEC4E:p-Y65,Y76-FCER1G dimer:TDM,alpha-mannan, CLEC6A:p-Y65,Y76-FCER1G dimer:alpha-mannan
  CLEC4E:p-Y65,Y76-FCER1G dimer:TDM,alpha-mannan = complex of CLEC4E:p-Y65,Y76-FCER1G dimer, TDM,alpha-mannan
  CLEC4E:p-Y65,Y76-FCER1G dimer = complex of Homologues of CLEC4E, p-Y65,Y76-FCER1G dimer
  p-Y65,Y76-FCER1G dimer = complex of 2 phospho-fcer1g homologue A0A0R4IN58
  phospho-fcer1g homologue A0A0R4IN58: with O4'-phospho-L-tyrosine at 65, O4'-phospho-L-tyrosine at 76
  CLEC6A:p-Y65,Y76-FCER1G dimer:alpha-mannan = complex of mannan, CLEC6A:p-Y65,Y76-FCER1G dimer
  CLEC6A:p-Y65,Y76-FCER1G dimer = complex of Homologues of CLEC6A, p-Y65,Y76-FCER1G dimer
Evidence (PubMed): 17050534, 18776906, 11110698
Leads to: step 3

Step 3. SYK binds to p-Y65,Y76-FCER1G
Inputs: pathogens:CLEC6A,CLEC4E:p-Y65,Y76-FCER1G dimer [plasma membrane] + SYK [cytosol]
Outputs: pathogens:CLEC6A,CLEC4E:p-Y65,Y76-FCER1G dimer:SYK [plasma membrane]
Where:
  pathogens:CLEC6A,CLEC4E:p-Y65,Y76-FCER1G dimer:SYK = complex of pathogens:CLEC6A,CLEC4E:p-Y65,Y76-FCER1G dimer, SYK
Evidence (PubMed): 17050534, 18776906, 23606632
Leads to: step 4

Step 4. SYK autophosphorylates
Inputs: pathogens:CLEC6A,CLEC4E:p-Y65,Y76-FCER1G dimer:SYK [plasma membrane] + 6 ATP [cytosol]
Outputs: pathogens:CLEC6A,CLEC4E:p-Y65,Y76-FCER1G dimer:p-6Y-SYK [plasma membrane] + 6 ADP [cytosol]
Enzyme or catalyst: pathogens:CLEC6A,CLEC4E:p-Y65,Y76-FCER1G dimer:SYK [plasma membrane], protein tyrosine kinase activity (active unit: p-6Y-SYK (syk)) (EC 2.7.10.2)
Where:
  pathogens:CLEC6A,CLEC4E:p-Y65,Y76-FCER1G dimer:p-6Y-SYK = complex of pathogens:CLEC6A,CLEC4E:p-Y65,Y76-FCER1G dimer, p-6Y-SYK (syk)
  p-6Y-SYK (syk): with O4'-phospho-L-tyrosine at 348, O4'-phospho-L-tyrosine at 352, O4'-phospho-L-tyrosine at 525, O4'-phospho-L-tyrosine at 526, O4'-phospho-L-tyrosine at 131, O4'-phospho-L-tyrosine at 323
Evidence (PubMed): 11481033, 12417718, 18818202, 9042338, 9857068

Step 5. CLEC4D binds mycobacterial trehalose-6,6'-dimycolate (TDM)
Inputs: CLEC4D:FCER1G dimer + TDM
Outputs: CLEC4D:FCER1G dimer:TDM
Takes place in: plasma membrane
Where:
  CLEC4D:FCER1G dimer = complex of FCERIG dimer, Homologues of CLEC4D
  Homologues of CLEC4D = any of cldc1(1-215), illr2(1-215), illr4(1-215), illr1(1-215)
  CLEC4D:FCER1G dimer:TDM = complex of CLEC4D:FCER1G dimer, TDM
Evidence (PubMed): 23602766

Step 6. CLEC10A binds Tn-MUC1
Inputs: Tn antigens + asgr1a
Outputs: CLEC10A:Tn antigens
Takes place in: plasma membrane
Where:
  Tn antigens = any of muc13b {O-(N-acetylamino)galactosyl-L-serine}, muc5.1 {O-(N-acetylamino)galactosyl-L-serine}
  CLEC10A:Tn antigens = complex of Tn antigens, asgr1a
Evidence (PubMed): 8598452, 23507963, 15802303, 20304916

Step 7. SYK phosphorylates PLCG2 in p-6Y-SYK:p-Y65,Y76-FCER1G:PLCG2
Inputs: pathogens:CLEC6A,CLEC4E:p-Y65,Y76-FCER1G dimer:p-6Y-SYK:PLCG2 [plasma membrane] + 2 ATP [cytosol]
Outputs: pathogens:CLEC6A,CLEC4E:p-Y65,Y76-FCER1G dimer:p-6Y-SYK:p-Y753,Y759-PLCG2 [plasma membrane] + 2 ADP [cytosol]
Enzyme or catalyst: pathogens:CLEC6A,CLEC4E:p-Y65,Y76-FCER1G dimer:p-6Y-SYK:PLCG2 [plasma membrane], protein tyrosine kinase activity (active unit: p-6Y-SYK (syk)) (EC 2.7.10.2)
Where:
  pathogens:CLEC6A,CLEC4E:p-Y65,Y76-FCER1G dimer:p-6Y-SYK:PLCG2 = complex of pathogens:CLEC6A,CLEC4E:p-Y65,Y76-FCER1G dimer:p-6Y-SYK, Ghost homologue of PLCG2
  pathogens:CLEC6A,CLEC4E:p-Y65,Y76-FCER1G dimer:p-6Y-SYK:p-Y753,Y759-PLCG2 = complex of pathogens:CLEC6A,CLEC4E:p-Y65,Y76-FCER1G dimer:p-6Y-SYK, Ghost homologue of p-Y753,Y759-PLCG2
Evidence (PubMed): 22041900, 14656219

Participating genes (10): A0A0R4IN58, X1WBL9, asgr1a, cldc1, fynb, illr1, illr2, illr4, muc13b, syk

Name of the pathway: Dectin-2 family
Reactome R-DRE-5621480

Part of: C-type lectin receptors (CLRs)

Evidence (PubMed): 19665392, 19521399, 23606632